A KEGG organism pathway
Organism: Alteromonas macleodii English Channel 673 (Prokaryotes > Bacteria > other Gammaproteobacteria > Alteromonas)
Projected from a reference pathway through KEGG orthologs, so not all of it need apply to this organism.

Genes
- lacZ (AMEC673_01155): beta-D-galactosidase [K01190; EC 3.2.1.23]
- AMEC673_14190: beta-N-acetylhexosaminidase [K12373; EC 3.2.1.52]

The pathway described above: Other glycan degradation - Alteromonas macleodii English Channel 673
KEGG pathway amg00511
Class: Metabolism > Glycan biosynthesis and metabolism
